Organism: Phaseolus vulgaris
Source: PlantRegMap
Method: promoter scan with the factor's binding motif, no further support

Genes with the motif in their promoter (618):
Phvul.007G085900, Phvul.008G049800, Phvul.005G029500, Phvul.007G038600, Phvul.009G014900, Phvul.008G291700, Phvul.003G007200, Phvul.008G085000, Phvul.008G095300, Phvul.003G057800, Phvul.002G093400, Phvul.011G006400, Phvul.008G027900, Phvul.006G077600, Phvul.004G045300, Phvul.002G288000, Phvul.008G239900, Phvul.002G275800, Phvul.005G057600, Phvul.001G054000, Phvul.007G072900, Phvul.001G082400, Phvul.003G042000, Phvul.006G165800, Phvul.003G176500,
Phvul.003G273500, Phvul.007G175000, Phvul.002G208900, Phvul.002G299800, Phvul.007G250200, Phvul.004G121200, Phvul.008G036500, Phvul.004G128900, Phvul.007G004900, Phvul.002G026800, Phvul.002G238000, Phvul.009G069100, Phvul.008G176800, Phvul.001G266700, Phvul.009G079000, Phvul.001G090000, Phvul.007G007400, Phvul.001G081100, Phvul.006G136800, Phvul.L003300, Phvul.002G008000, Phvul.002G247800, Phvul.007G080700, Phvul.007G179700, Phvul.007G219200,
Phvul.003G098300, Phvul.006G045700, Phvul.001G016100, Phvul.001G167700, Phvul.001G087300, Phvul.006G184200, Phvul.007G237000, Phvul.009G022500, Phvul.001G124800, Phvul.005G025800, Phvul.009G007100, Phvul.006G205300, Phvul.010G114800, Phvul.011G121400, Phvul.002G083900, Phvul.010G083000, Phvul.008G186100, Phvul.005G167100, Phvul.006G202000, Phvul.005G034300, Phvul.011G117400, Phvul.002G075300, Phvul.002G133800, Phvul.009G163100, Phvul.001G128000,
Phvul.002G284800, Phvul.002G103700, Phvul.002G200500, Phvul.008G045000, Phvul.001G085000, Phvul.003G071600, Phvul.007G027100, Phvul.009G140400, Phvul.002G132900, Phvul.002G055400, Phvul.010G147300, Phvul.002G003300, Phvul.002G117500, Phvul.011G108800, Phvul.001G176700, Phvul.006G098100, Phvul.009G005800, Phvul.008G291500, Phvul.007G278700, Phvul.003G175400, Phvul.003G142800, Phvul.009G154600, Phvul.009G032100, Phvul.005G186100, Phvul.003G191100,
Phvul.003G063900, Phvul.003G247700, Phvul.002G023600, Phvul.002G277500, Phvul.006G201600, Phvul.004G123500, Phvul.001G255800, Phvul.001G221200, Phvul.002G194300, Phvul.009G017900, Phvul.L001800, Phvul.001G013500, Phvul.007G144100, Phvul.008G161600, Phvul.011G120500, Phvul.001G225900, Phvul.005G128800, Phvul.006G211900, Phvul.006G034800, Phvul.011G005100, Phvul.008G116100, Phvul.002G121400, Phvul.007G216300, Phvul.004G013300, Phvul.003G001400,
Phvul.009G222300, Phvul.001G171700, Phvul.003G023100, Phvul.002G223400, Phvul.004G131800, Phvul.003G200400, Phvul.001G044400, Phvul.003G205500, Phvul.008G255600, Phvul.001G234100, Phvul.003G138300, Phvul.003G214100, Phvul.007G143700, Phvul.005G019400, Phvul.003G115800, Phvul.010G010000, Phvul.011G135800, Phvul.009G039700, Phvul.004G072000, Phvul.002G262300, Phvul.004G085800, Phvul.001G118800, Phvul.001G052500, Phvul.011G126000, Phvul.009G224700,
Phvul.005G069700, Phvul.009G003700, Phvul.002G037300, Phvul.011G175800, Phvul.003G019600, Phvul.008G111000, Phvul.002G285600, Phvul.002G284500, Phvul.011G040700, Phvul.001G016300, Phvul.005G110100, Phvul.002G184000, Phvul.009G062700, Phvul.003G246800, Phvul.001G018500, Phvul.010G162500, Phvul.009G033600, Phvul.001G190400, Phvul.007G115700, Phvul.002G129000, Phvul.001G166900, Phvul.007G272900, Phvul.003G221500, Phvul.001G211100, Phvul.009G084000,
Phvul.007G110400, Phvul.001G033600, Phvul.003G035200, Phvul.011G140900, Phvul.003G282200, Phvul.003G262400, Phvul.006G147000, Phvul.010G015100, Phvul.008G144800, Phvul.005G094700, Phvul.011G062500, Phvul.011G166200, Phvul.003G135300, Phvul.005G046500, Phvul.008G096700, Phvul.010G029100, Phvul.005G134800, Phvul.002G317700, Phvul.007G101100, Phvul.007G115800, Phvul.010G084000, Phvul.002G317100, Phvul.003G279500, Phvul.003G173800, Phvul.001G024700,
Phvul.001G247700, Phvul.011G195500, Phvul.004G092700, Phvul.007G039500, Phvul.005G111700, Phvul.008G162400, Phvul.006G139600, Phvul.010G052600, Phvul.002G324600, Phvul.003G181600, Phvul.006G035900, Phvul.007G232500, Phvul.008G095700, Phvul.001G114000, Phvul.004G008200, Phvul.001G101200, Phvul.006G105700, Phvul.009G200400, Phvul.010G043700, Phvul.008G173800, Phvul.008G273700, Phvul.006G124800, Phvul.007G008100, Phvul.003G257500, Phvul.005G127000,
Phvul.006G031900, Phvul.011G119800, Phvul.003G060500, Phvul.002G261400, Phvul.008G004300, Phvul.008G287900, Phvul.004G012900, Phvul.007G033300, Phvul.007G143300, Phvul.006G023800, Phvul.004G100400, Phvul.004G064100, Phvul.001G057100, Phvul.003G060600, Phvul.006G183300, Phvul.004G111500, Phvul.005G184000, Phvul.010G071200, Phvul.003G224200, Phvul.009G116500, Phvul.003G262500, Phvul.003G195200, Phvul.002G062400, Phvul.005G177500, Phvul.005G044200,
Phvul.004G098500, Phvul.011G140600, Phvul.004G066200, Phvul.005G058200, Phvul.005G042800, Phvul.011G168600, Phvul.009G079200, Phvul.011G170800, Phvul.009G125500, Phvul.008G099700, Phvul.001G020400, Phvul.001G099100, Phvul.002G206600, Phvul.007G037800, Phvul.002G254200, Phvul.007G183600, Phvul.003G204000, Phvul.011G171800, Phvul.007G246300, Phvul.003G288900, Phvul.001G215000, Phvul.002G277000, Phvul.007G054200, Phvul.001G076500, Phvul.001G160600,
Phvul.010G099100, Phvul.007G089500, Phvul.005G078600, Phvul.002G115400, Phvul.004G162800, Phvul.011G215700, Phvul.002G082600, Phvul.004G082100, Phvul.004G094100, Phvul.003G015000, Phvul.005G165000, Phvul.002G016900, Phvul.009G038500, Phvul.006G087700, Phvul.008G213400, Phvul.007G222400, Phvul.007G243700, Phvul.002G260600, Phvul.009G112700, Phvul.002G015200, Phvul.009G012600, Phvul.002G055500, Phvul.011G106500, Phvul.009G151800, Phvul.011G120700,
Phvul.002G069800, Phvul.007G122800, Phvul.006G198900, Phvul.002G043300, Phvul.001G044200, Phvul.003G228100, Phvul.006G208700, Phvul.001G216600, Phvul.001G110800, Phvul.006G187300, Phvul.005G081700, Phvul.002G214800, Phvul.002G321400, Phvul.005G013900, Phvul.007G044500, Phvul.011G143200, Phvul.004G176000, Phvul.010G050500, Phvul.007G128100, Phvul.003G093500, Phvul.004G087800, Phvul.006G133800, Phvul.008G281800, Phvul.008G033500, Phvul.003G021600,
Phvul.002G139100, Phvul.011G176000, Phvul.001G125200, Phvul.011G010500, Phvul.007G269900, Phvul.009G105300, Phvul.002G241200, Phvul.006G025000, Phvul.009G065700, Phvul.006G211200, Phvul.003G066200, Phvul.002G214100, Phvul.008G131500, Phvul.002G055300, Phvul.002G227400, Phvul.003G194900, Phvul.001G268900, Phvul.004G137900, Phvul.011G105100, Phvul.002G245900, Phvul.004G043700, Phvul.004G026600, Phvul.004G009100, Phvul.009G009200, Phvul.008G263500,
Phvul.002G066700, Phvul.001G149300, Phvul.005G179300, Phvul.011G214000, Phvul.001G246100, Phvul.005G086000, Phvul.008G268700, Phvul.004G100500, Phvul.001G241700, Phvul.009G157300, Phvul.008G030500, Phvul.004G060200, Phvul.009G111500, Phvul.007G021500, Phvul.002G137000, Phvul.011G185600, Phvul.006G199000, Phvul.007G135700, Phvul.008G166300, Phvul.008G019000, Phvul.001G136800, Phvul.009G158500, Phvul.004G025800, Phvul.009G204700, Phvul.007G136400,
Phvul.009G010500, Phvul.003G140400, Phvul.002G010700, Phvul.001G198100, Phvul.002G102700, Phvul.008G273600, Phvul.011G047500, Phvul.003G140300, Phvul.010G039400, Phvul.003G111400, Phvul.003G200900, Phvul.008G101600, Phvul.011G004600, Phvul.002G121600, Phvul.008G258200, Phvul.008G019800, Phvul.008G107800, Phvul.002G260900, Phvul.003G149300, Phvul.005G033000, Phvul.009G039500, Phvul.008G173000, Phvul.002G314100, Phvul.011G195300, Phvul.001G032300,
Phvul.005G055400, Phvul.011G128800, Phvul.003G267200, Phvul.006G168500, Phvul.010G118900, Phvul.008G201300, Phvul.005G155900, Phvul.003G017000, Phvul.002G004900, Phvul.004G039600, Phvul.001G044300, Phvul.005G151400, Phvul.004G092900, Phvul.003G232100, Phvul.002G018300, Phvul.011G075000, Phvul.009G190400, Phvul.011G171400, Phvul.009G199500, Phvul.003G025900, Phvul.001G255700, Phvul.009G212900, Phvul.005G018400, Phvul.007G161000, Phvul.003G037900,
Phvul.007G046300, Phvul.006G161300, Phvul.002G252600, Phvul.002G035400, Phvul.002G228100, Phvul.008G156000, Phvul.007G187600, Phvul.008G164400, Phvul.005G112100, Phvul.009G235600, Phvul.011G154400, Phvul.011G207300, Phvul.005G166300, Phvul.009G097800, Phvul.011G129700, Phvul.011G144400, Phvul.002G224600, Phvul.002G262400, Phvul.003G145600, Phvul.002G318700, Phvul.003G145200, Phvul.009G168400, Phvul.001G009900, Phvul.002G205800, Phvul.011G084900,
Phvul.006G199600, Phvul.007G077900, Phvul.002G258900, Phvul.006G152300, Phvul.011G043300, Phvul.011G013900, Phvul.008G203000, Phvul.002G212300, Phvul.004G108300, Phvul.011G171300, Phvul.001G245100, Phvul.008G031700, Phvul.010G164800, Phvul.002G195000, Phvul.007G274600, Phvul.002G153100, Phvul.003G064000, Phvul.008G011700, Phvul.008G172200, Phvul.001G165300, Phvul.009G040000, Phvul.004G063300, Phvul.001G172400, Phvul.001G009200, Phvul.010G134300,
Phvul.009G045300, Phvul.007G021600, Phvul.003G180300, Phvul.001G085100, Phvul.002G160400, Phvul.005G121500, Phvul.011G091700, Phvul.002G076000, Phvul.006G142000, Phvul.009G211300, Phvul.002G186200, Phvul.005G134600, Phvul.010G086900, Phvul.003G240000, Phvul.005G144400, Phvul.003G005900, Phvul.008G118300, Phvul.007G098400, Phvul.009G061400, Phvul.002G151900, Phvul.003G284300, Phvul.004G158300, Phvul.005G164600, Phvul.004G001100, Phvul.009G150600,
Phvul.003G045100, Phvul.010G120300, Phvul.008G081800, Phvul.006G106000, Phvul.002G290300, Phvul.005G156400, Phvul.005G080700, Phvul.007G127500, Phvul.009G220400, Phvul.009G039100, Phvul.006G053900, Phvul.009G229500, Phvul.008G050700, Phvul.009G200800, Phvul.009G159400, Phvul.010G076300, Phvul.001G035300, Phvul.001G123500, Phvul.007G246700, Phvul.007G159900, Phvul.005G059200, Phvul.003G139400, Phvul.007G177500, Phvul.007G015200, Phvul.008G099300,
Phvul.003G113000, Phvul.007G091800, Phvul.002G254400, Phvul.006G102100, Phvul.007G125300, Phvul.L009600, Phvul.002G019700, Phvul.005G161500, Phvul.009G052100, Phvul.009G154300, Phvul.004G101800, Phvul.007G163800, Phvul.011G121100, Phvul.004G085100, Phvul.003G248500, Phvul.011G093600, Phvul.003G190300, Phvul.001G131500, Phvul.005G002100, Phvul.001G265300, Phvul.010G163400, Phvul.001G056200, Phvul.003G172400, Phvul.008G139700, Phvul.008G166700,
Phvul.007G142100, Phvul.001G013300, Phvul.002G055200, Phvul.007G030000, Phvul.005G146600, Phvul.011G119400, Phvul.003G017800, Phvul.008G145600, Phvul.009G014200, Phvul.011G001900, Phvul.002G232500, Phvul.009G248100, Phvul.008G177000, Phvul.003G282800, Phvul.002G183600, Phvul.003G280400, Phvul.008G029500, Phvul.001G187100, Phvul.003G076000, Phvul.008G237300, Phvul.004G014500, Phvul.003G089700, Phvul.006G186200, Phvul.008G095200, Phvul.009G212800,
Phvul.004G080300, Phvul.005G140800, Phvul.006G067700, Phvul.011G118000, Phvul.009G075500, Phvul.005G078500, Phvul.007G246400, Phvul.011G121500, Phvul.011G172900, Phvul.011G120600, Phvul.009G219800, Phvul.001G253000, Phvul.010G085800, Phvul.003G250700, Phvul.007G071100, Phvul.002G155400, Phvul.011G091800, Phvul.011G128900, Phvul.005G185000, Phvul.008G209900, Phvul.008G139800, Phvul.004G002300, Phvul.009G180400, Phvul.006G191900, Phvul.006G201300,
Phvul.001G199600, Phvul.005G173000, Phvul.007G261100, Phvul.008G267000, Phvul.002G255000, Phvul.007G268500, Phvul.003G035600, Phvul.008G208100, Phvul.009G114600, Phvul.006G154000, Phvul.003G051000, Phvul.005G156100, Phvul.009G144500, Phvul.001G025400, Phvul.008G146100, Phvul.006G176500, Phvul.008G272100, Phvul.008G009300

Regulon: Phvul.008G075900 targets
